L-lysine biosynthesis via DAP pathway in Cytobacillus praedii

Class: Amino-acid biosynthesis. Proteins placed by automatic annotation (unreviewed entries).

Sub-pathway: (S)-tetrahydrodipicolinate from L-aspartate
Step 1 of 4: aspartate kinase (EC 2.7.2.4). Genes: E0Y62_13445 (A0A4R1ATR0), dapG (E0Y62_01505, A0A4R1B0N0), E0Y62_02960 (A0A4R1B3Q4)
  L-aspartate + ATP = 4-phospho-L-aspartate + ADP [RHEA:23776]
Step 2 of 4: aspartate-semialdehyde dehydrogenase (EC 1.2.1.11). Genes: asd (E0Y62_01510, A0A4R1AZN6)
  L-aspartate 4-semialdehyde + phosphate + NADP(+) = 4-phospho-L-aspartate + NADPH + H(+) [RHEA:24284]
Step 3 of 4: 4-hydroxy-tetrahydrodipicolinate synthase (EC 4.3.3.7). Genes: dapA (E0Y62_21560, A0A4R1AQ74), dapA (E0Y62_01500, A0A4R1B6G4)
  L-aspartate 4-semialdehyde + pyruvate = (2S,4S)-4-hydroxy-2,3,4,5-tetrahydrodipicolinate + H2O + H(+) [RHEA:34171]
Step 4 of 4: 4-hydroxy-tetrahydrodipicolinate reductase (EC 1.17.1.8). Genes: dapB (E0Y62_04870, A0A4R1B3E2)
  (S)-2,3,4,5-tetrahydrodipicolinate + NADP(+) + H2O = (2S,4S)-4-hydroxy-2,3,4,5-tetrahydrodipicolinate + NADPH + H(+) [RHEA:35331]
  (S)-2,3,4,5-tetrahydrodipicolinate + NAD(+) + H2O = (2S,4S)-4-hydroxy-2,3,4,5-tetrahydrodipicolinate + NADH + H(+) [RHEA:35323]

Sub-pathway: DL-2,6-diaminopimelate from (S)-tetrahydrodipicolinate
Step 1 of 1: diaminopimelate dehydrogenase (EC 1.4.1.16). Genes: E0Y62_11340 (A0A4V2NUD9)
  meso-2,6-diaminopimelate + NADP(+) + H2O = (S)-2-amino-6-oxoheptanedioate + NH4(+) + NADPH + H(+) [RHEA:13561]

Sub-pathway: LL-2,6-diaminopimelate from (S)-tetrahydrodipicolinate (succinylase route)
Step 3 of 3: succinyl-diaminopimelate desuccinylase (EC 3.5.1.18). Genes: E0Y62_04240 (A0A4R1AYZ0)
  N-succinyl-(2S,6S)-2,6-diaminopimelate + H2O = (2S,6S)-2,6-diaminopimelate + succinate [RHEA:22608]

Sub-pathway: DL-2,6-diaminopimelate from LL-2,6-diaminopimelate
Step 1 of 1: diaminopimelate epimerase (EC 5.1.1.7). Genes: dapF (E0Y62_08815, A0A4R1B164)
  (2S,6S)-2,6-diaminopimelate = meso-2,6-diaminopimelate [RHEA:15393]

Sub-pathway: L-lysine from DL-2,6-diaminopimelate
Step 1 of 1: diaminopimelate decarboxylase (EC 4.1.1.20). Genes: lysA (E0Y62_05315, A0A4R1AZW8)
  meso-2,6-diaminopimelate + H(+) = L-lysine + CO2 [RHEA:15101]
